Cell Envelope Biosynthesis in Tepidiphilus margaritifer DSM 15129
Subsystem of EMBL GEMs Tepidiphilus margaritifer DSM 15129, a genome-scale metabolic model of Tepidiphilus margaritifer DSM 15129. It holds 116 reactions and 38 genes.
The model file names no subsystems; reactions are grouped by the subsystem or pathway that their identifiers have in BiGG, VMH, KEGG or MetaCyc, so a group may be only a fragment of its pathway.

1. 3-oxoacyl-[acyl-carrier-protein] reductase (n-C4:0), EC 1.1.1.100
   Acetoacetyl-ACP + H+ + NADPH <=> (3R)-3-Hydroxyacyl-[acyl-carrier protein] + NADP+  (cytosol)
   Genes: WP_028875087.1 or WP_037989590.1 or WP_083961851.1

2. 3-hydroxyacyl-[acyl-carrier-protein] dehydratase (n-C4:0), EC 4.2.1.58
   (3R)-3-Hydroxyacyl-[acyl-carrier protein] => But-2-enoyl-[acyl-carrier protein] + H2O  (cytosol)
   Genes: WP_028874423.1

3. Enoyl-[acyl-carrier-protein] reductase (NADH) (n-C4:0), EC 2.3.1.-
   But-2-enoyl-[acyl-carrier protein] + H+ + NADH => Butyryl-ACP (n-C4:0ACP) + NAD+  (cytosol)
   Genes: WP_028874894.1 or WP_037990188.1

4. 3-oxoacyl-[acyl-carrier-protein] synthase (n-C6:0), EC 2.3.1.86
   Butyryl-ACP (n-C4:0ACP) + H+ + Malonyl-[acyl-carrier protein] => 3-Oxohexanoyl-[acyl-carrier protein] + Acyl carrier protein + CO2  (cytosol)
   Genes: WP_028875085.1 or WP_028875089.1

5. 3-oxoacyl-[acyl-carrier-protein] reductase (n-C6:0), EC 2.3.1.86
   3-Oxohexanoyl-[acyl-carrier protein] + H+ + NADPH <=> (R)-3-Hydroxyhexanoyl-[acyl-carrier protein] + NADP+  (cytosol)
   Genes: WP_028875087.1 or WP_037989590.1 or WP_083961851.1

6. 3-hydroxyacyl-[acyl-carrier-protein] dehydratase (n-C6:0), EC 4.2.1.59
   (R)-3-Hydroxyhexanoyl-[acyl-carrier protein] => H2O + Trans-Hex-2-enoyl-[acyl-carrier protein]  (cytosol)
   Genes: WP_028874423.1

7. Enoyl-[acyl-carrier-protein] reductase (NADH) (n-C6:0), EC 2.3.1.-
   H+ + NADH + Trans-Hex-2-enoyl-[acyl-carrier protein] => Hexanoyl-ACP (n-C6:0ACP) + NAD+  (cytosol)
   Genes: WP_028874894.1 or WP_037990188.1

8. 3-oxoacyl-[acyl-carrier-protein] synthase (n-C8:0), EC 2.3.1.86
   H+ + Hexanoyl-ACP (n-C6:0ACP) + Malonyl-[acyl-carrier protein] => 3-Oxooctanoyl-[acyl-carrier protein] + Acyl carrier protein + CO2  (cytosol)
   Genes: WP_028875085.1 or WP_028875089.1

9. 3-oxoacyl-[acyl-carrier-protein] reductase (n-C8:0), EC 2.3.1.86
   3-Oxooctanoyl-[acyl-carrier protein] + H+ + NADPH <=> (R)-3-Hydroxyoctanoyl-[acyl-carrier protein] + NADP+  (cytosol)
   Genes: WP_028875087.1 or WP_037989590.1 or WP_083961851.1

10. 3-hydroxyacyl-[acyl-carrier-protein] dehydratase (n-C8:0), EC 4.2.1.59
   (R)-3-Hydroxyoctanoyl-[acyl-carrier protein] => H2O + Trans-Oct-2-enoyl-[acyl-carrier protein]  (cytosol)
   Genes: WP_028874423.1

11. Enoyl-[acyl-carrier-protein] reductase (NADH) (n-C8:0), EC 2.3.1.-
   H+ + NADH + Trans-Oct-2-enoyl-[acyl-carrier protein] => NAD+ + Octanoyl-ACP (n-C8:0ACP)  (cytosol)
   Genes: WP_028874894.1 or WP_037990188.1

12. 3-oxoacyl-[acyl-carrier-protein] synthase (n-C10:0), EC 2.3.1.86
   H+ + Malonyl-[acyl-carrier protein] + Octanoyl-ACP (n-C8:0ACP) => 3-Oxodecanoyl-[acyl-carrier protein] + Acyl carrier protein + CO2  (cytosol)
   Genes: WP_028875085.1 or WP_028875089.1

13. 3-oxoacyl-[acyl-carrier-protein] reductase (n-C10:0), EC 2.3.1.86
   3-Oxodecanoyl-[acyl-carrier protein] + H+ + NADPH <=> (R)-3-Hydroxydecanoyl-[acyl-carrier protein] + NADP+  (cytosol)
   Genes: WP_028875087.1 or WP_037989590.1 or WP_083961851.1

14. 3-hydroxyacyl-[acyl-carrier-protein] dehydratase (n-C10:0), EC 4.2.1.59
   (R)-3-Hydroxydecanoyl-[acyl-carrier protein] => H2O + Trans-Dec-2-enoyl-[acyl-carrier protein]  (cytosol)
   Genes: WP_028874423.1

15. Enoyl-[acyl-carrier-protein] reductase (NADH) (n-C10:0), EC 2.3.1.-
   H+ + NADH + Trans-Dec-2-enoyl-[acyl-carrier protein] => Decanoyl-ACP (n-C10:0ACP) + NAD+  (cytosol)
   Genes: WP_028874894.1 or WP_037990188.1

16. 3-oxoacyl-[acyl-carrier-protein] synthase (n-C12:0), EC 2.3.1.86
   Decanoyl-ACP (n-C10:0ACP) + H+ + Malonyl-[acyl-carrier protein] => 3-Oxododecanoyl-[acyl-carrier protein] + Acyl carrier protein + CO2  (cytosol)
   Genes: WP_028875085.1 or WP_028875089.1

17. 3-oxoacyl-[acyl-carrier-protein] reductase (n-C12:0), EC 2.3.1.86
   3-Oxododecanoyl-[acyl-carrier protein] + H+ + NADPH <=> (R)-3-Hydroxydodecanoyl-[acyl-carrier protein] + NADP+  (cytosol)
   Genes: WP_028875087.1 or WP_037989590.1 or WP_083961851.1

18. 3-hydroxyacyl-[acyl-carrier-protein] dehydratase (n-C12:0), EC 4.2.1.59
   (R)-3-Hydroxydodecanoyl-[acyl-carrier protein] => H2O + Trans-Dodec-2-enoyl-[acyl-carrier protein]  (cytosol)
   Genes: WP_028874423.1

19. Enoyl-[acyl-carrier-protein] reductase (NADH) (n-C12:0), EC 2.3.1.-
   H+ + NADH + Trans-Dodec-2-enoyl-[acyl-carrier protein] => Dodecanoyl-ACP (n-C12:0ACP) + NAD+  (cytosol)
   Genes: WP_028874894.1 or WP_037990188.1

20. 3-oxoacyl-[acyl-carrier-protein] synthase (n-C14:0), EC 2.3.1.86
   Dodecanoyl-ACP (n-C12:0ACP) + H+ + Malonyl-[acyl-carrier protein] => 3-Oxotetradecanoyl-[acyl-carrier protein] + Acyl carrier protein + CO2  (cytosol)
   Genes: WP_028875085.1 or WP_028875089.1

21. 3-oxoacyl-[acyl-carrier-protein] reductase (n-C14:0), EC 2.3.1.86
   3-Oxotetradecanoyl-[acyl-carrier protein] + H+ + NADPH <=> (R)-3-Hydroxytetradecanoyl-[acyl-carrier protein] + NADP+  (cytosol)
   Genes: WP_028875087.1 or WP_037989590.1 or WP_083961851.1

22. 3-hydroxyacyl-[acyl-carrier-protein] dehydratase (n-C14:0), EC 4.2.1.59
   (R)-3-Hydroxytetradecanoyl-[acyl-carrier protein] => H2O + Trans-Tetradec-2-enoyl-[acyl-carrier protein]  (cytosol)
   Genes: WP_028874423.1

23. Enoyl-[acyl-carrier-protein] reductase (NADH) (n-C14:0), EC 2.3.1.-
   H+ + NADH + Trans-Tetradec-2-enoyl-[acyl-carrier protein] => Myristoyl-ACP (n-C14:0ACP) + NAD+  (cytosol)
   Genes: WP_028874894.1 or WP_037990188.1

24. 3-oxoacyl-[acyl-carrier-protein] synthase (n-C16:0), EC 2.3.1.86
   H+ + Malonyl-[acyl-carrier protein] + Myristoyl-ACP (n-C14:0ACP) => 3-Oxohexadecanoyl-[acyl-carrier protein] + Acyl carrier protein + CO2  (cytosol)
   Genes: WP_028875085.1 or WP_028875089.1

25. 3-oxoacyl-[acyl-carrier-protein] reductase (n-C16:0), EC 2.3.1.86
   3-Oxohexadecanoyl-[acyl-carrier protein] + H+ + NADPH <=> R-3-hydroxypalmitoyl-[acyl-carrier protein] + NADP+  (cytosol)
   Genes: WP_028875087.1 or WP_037989590.1 or WP_083961851.1

26. 3-hydroxyacyl-[acyl-carrier-protein] dehydratase (n-C16:0), EC 4.2.1.59
   R-3-hydroxypalmitoyl-[acyl-carrier protein] => H2O + Trans-Hexadec-2-enoyl-[acyl-carrier protein]  (cytosol)
   Genes: WP_028874423.1

27. Enoyl-[acyl-carrier-protein] reductase (NADH) (n-C16:0), EC 1.3.1.9
   H+ + NADH + Trans-Hexadec-2-enoyl-[acyl-carrier protein] => NAD+ + Palmitoyl-ACP (n-C16:0ACP)  (cytosol)
   Genes: WP_028874894.1 or WP_037990188.1

28. 3-oxoacyl-[acyl-carrier-protein] synthase (n-C18:0), EC 2.3.1.41
   H+ + Malonyl-[acyl-carrier protein] + Palmitoyl-ACP (n-C16:0ACP) => 3-Oxooctadecanoyl-[acyl-carrier protein] + Acyl carrier protein + CO2  (cytosol)
   Genes: WP_028875085.1 or WP_028875089.1

29. 3-oxoacyl-[acyl-carrier-protein] reductase (n-C18:0), EC 1.1.1.100
   3-Oxooctadecanoyl-[acyl-carrier protein] + H+ + NADPH <=> (R)-3-Hydroxyoctadecanoyl-[acyl-carrier protein] + NADP+  (cytosol)
   Genes: WP_028875087.1 or WP_037989590.1 or WP_083961851.1

30. 3-hydroxyacyl-[acyl-carrier-protein] dehydratase (n-C18:0), EC 4.2.1.61
   (R)-3-Hydroxyoctadecanoyl-[acyl-carrier protein] => H2O + Trans-octadec-2-enoyl-[acyl-carrier protein]  (cytosol)
   Genes: WP_028874423.1

31. Enoyl-[acyl-carrier-protein] reductase (NADH) (n-C18:0), EC 1.3.1.9
   H+ + NADH + Trans-octadec-2-enoyl-[acyl-carrier protein] => NAD+ + Octadecanoyl-ACP (n-C18:0ACP)  (cytosol)
   Genes: WP_028874894.1 or WP_037990188.1

32. Enoyl-[acyl-carrier-protein] reductase (NADPH) (n-C18:0), EC 1.3.1.10
   H+ + NADPH + Trans-octadec-2-enoyl-[acyl-carrier protein] => NADP+ + Octadecanoyl-ACP (n-C18:0ACP)  (cytosol)
   Genes: WP_028874894.1

33. Acyl-[acyl-carrier-protein] synthetase (n-C14:0), EC 6.2.1.20
   Acyl carrier protein + ATP + Tetradecanoate (n-C14:0) => AMP + Myristoyl-ACP (n-C14:0ACP) + Diphosphate  (cytosol)
   Genes: WP_037990238.1

34. Acyl-[acyl-carrier-protein] synthetase  (n-C14:1), EC 6.2.1.20
   Acyl carrier protein + ATP + Tetradecenoate (n-C14:1) => AMP + Diphosphate + Cis-tetradec-7-enoyl-[acyl-carrier protein] (n-C14:1)  (cytosol)
   Genes: WP_037990238.1

35. 3-oxoacyl-[acyl-carrier-protein] synthase (n-C16:1), EC 2.3.1.41
   H+ + Malonyl-[acyl-carrier protein] + Cis-tetradec-7-enoyl-[acyl-carrier protein] (n-C14:1) => 3-oxo-cis-palm-9-eoyl-[acyl-carrier protein] + Acyl carrier protein + CO2  (cytosol)
   Genes: WP_028875085.1 or WP_028875089.1

36. 3-oxoacyl-[acyl-carrier-protein] reductase (n-C16:1), EC 1.1.1.100
   3-oxo-cis-palm-9-eoyl-[acyl-carrier protein] + H+ + NADPH => (R)-3-hydroxy-cis-palm-9-eoyl-[acyl-carrier protein] + NADP+  (cytosol)
   Genes: WP_028875087.1 or WP_037989590.1 or WP_083961851.1

37. 3-hydroxyacyl-[acyl-carrier-protein] dehydratase (n-C16:1), EC 4.2.1.61
   (R)-3-hydroxy-cis-palm-9-eoyl-[acyl-carrier protein] => H2O + Trans-3-cis-9-palmitoleoyl-[acyl-carrier protein]  (cytosol)
   Genes: WP_028874423.1

38. Enoyl-[acyl-carrier-protein] reductase (NADH) (n-C16:1), EC 1.3.1.9
   H+ + NADH + Trans-3-cis-9-palmitoleoyl-[acyl-carrier protein] => Cis-hexadec-9-enoyl-[acyl-carrier protein] (n-C16:1) + NAD+  (cytosol)
   Genes: WP_028874894.1 or WP_037990188.1

39. 3-oxoacyl-[acyl-carrier-protein] synthase (n-C18:1), EC 2.3.1.179
   H+ + Cis-hexadec-9-enoyl-[acyl-carrier protein] (n-C16:1) + Malonyl-[acyl-carrier protein] => 3-oxo-cis-vacc-11-enoyl-[acyl-carrier protein] + Acyl carrier protein + CO2  (cytosol)
   Genes: WP_028875085.1 or WP_028875089.1

40. 3-oxoacyl-[acyl-carrier-protein] reductase (n-C18:1), EC 1.1.1.100
   3-oxo-cis-vacc-11-enoyl-[acyl-carrier protein] + H+ + NADPH => (R)-3-hydroxy-cis-vacc-11-enoyl-[acyl-carrier protein] + NADP+  (cytosol)
   Genes: WP_028875087.1 or WP_037989590.1 or WP_083961851.1

41. 3-hydroxyacyl-[acyl-carrier-protein] dehydratase (n-C18:1), EC 4.2.1.61
   (R)-3-hydroxy-cis-vacc-11-enoyl-[acyl-carrier protein] => H2O + Trans-3-cis-11-vacceoyl-[acyl-carrier protein]  (cytosol)
   Genes: WP_028874423.1

42. Enoyl-[acyl-carrier-protein] reductase (NADH) (n-C18:1), EC 1.3.1.9
   H+ + NADH + Trans-3-cis-11-vacceoyl-[acyl-carrier protein] => NAD+ + Cis-octadec-11-enoyl-[acyl-carrier protein] (n-C18:1)  (cytosol)
   Genes: WP_028874894.1 or WP_037990188.1

43. Enoyl-[acyl-carrier-protein] reductase (NADPH) (n-C18:1), EC 1.3.1.10
   H+ + NADPH + Trans-3-cis-11-vacceoyl-[acyl-carrier protein] => NADP+ + Cis-octadec-11-enoyl-[acyl-carrier protein] (n-C18:1)  (cytosol)
   Genes: WP_028874894.1

44. Acyl-[acyl-carrier-protein] synthetase  (n-C16:0), EC 6.2.1.20
   Acyl carrier protein + ATP + Hexadecanoate (n-C16:0) => AMP + Palmitoyl-ACP (n-C16:0ACP) + Diphosphate  (cytosol)
   Genes: WP_037990238.1

45. Acyl-[acyl-carrier-protein] synthetase  (n-C16:1)
   Acyl carrier protein + ATP + Hexadecenoate (n-C16:1) => AMP + Cis-hexadec-9-enoyl-[acyl-carrier protein] (n-C16:1) + Diphosphate  (cytosol)
   Genes: WP_037990238.1

46. Acyl-[acyl-carrier-protein] synthetase  (n-C18:1)
   Acyl carrier protein + ATP + Octadecenoate (n-C18:1) => AMP + Cis-octadec-11-enoyl-[acyl-carrier protein] (n-C18:1) + Diphosphate  (cytosol)
   Genes: WP_037990238.1

47. Acyl-[acyl-carrier-protein] synthetase  (n-C18:0), EC 6.2.1.20
   Acyl carrier protein + ATP + Octadecanoate (n-C18:0) => AMP + Octadecanoyl-ACP (n-C18:0ACP) + Diphosphate  (cytosol)
   Genes: WP_037990238.1

48. Acyl-[acyl-carrier-protein] synthetase  (n-C12:0), EC 6.2.1.
   Acyl carrier protein + ATP + Dodecanoate (n-C12:0) => AMP + Dodecanoyl-ACP (n-C12:0ACP) + Diphosphate  (cytosol)
   Genes: WP_037990238.1

49. Acyl-[acyl-carrier-protein] synthetase  (n-C10:0), EC 6.2.1.20
   Acyl carrier protein + ATP + Decanoate (n-C10:0) => AMP + Decanoyl-ACP (n-C10:0ACP) + Diphosphate  (cytosol)
   Genes: WP_037990238.1

50. Fatty-acyl-ACP hydrolase, EC 3.1.2.21
   Decanoyl-ACP (n-C10:0ACP) + H2O => Acyl carrier protein + Decanoate (n-C10:0) + H+  (cytosol)

51. Acyl-[acyl-carrier-protein] synthetase  (n-C8:0), EC 6.2.1.
   Acyl carrier protein + ATP + Octanoate (n-C8:0) => AMP + Octanoyl-ACP (n-C8:0ACP) + Diphosphate  (cytosol)
   Genes: WP_037990238.1

52. Fatty-acyl-ACP hydrolase, EC 3.1.2.21
   H2O + Octanoyl-ACP (n-C8:0ACP) => Acyl carrier protein + H+ + Octanoate (n-C8:0)  (cytosol)

53. Enoyl-[acyl-carrier-protein] reductase (NADPH) (n-C16:1), EC 1.3.1.10
   H+ + NADPH + Trans-3-cis-9-palmitoleoyl-[acyl-carrier protein] => Cis-hexadec-9-enoyl-[acyl-carrier protein] (n-C16:1) + NADP+  (cytosol)
   Genes: WP_028874894.1

54. Enoyl-[acyl-carrier-protein] reductase (NADPH) (n-C16:0), EC 1.3.1.10
   H+ + NADPH + Trans-Hexadec-2-enoyl-[acyl-carrier protein] => NADP+ + Palmitoyl-ACP (n-C16:0ACP)  (cytosol)
   Genes: WP_028874894.1

55. Enoyl-[acyl-carrier-protein] reductase (NADPH) (n-C14:0), EC 2.3.1.86
   H+ + NADPH + Trans-Tetradec-2-enoyl-[acyl-carrier protein] => Myristoyl-ACP (n-C14:0ACP) + NADP+  (cytosol)
   Genes: WP_028874894.1

56. Enoyl-[acyl-carrier-protein] reductase (NADPH) (n-C12:0), EC 2.3.1.86
   H+ + NADPH + Trans-Dodec-2-enoyl-[acyl-carrier protein] => Dodecanoyl-ACP (n-C12:0ACP) + NADP+  (cytosol)
   Genes: WP_028874894.1

57. Enoyl-[acyl-carrier-protein] reductase (NADPH) (n-C10:0), EC 2.3.1.86
   H+ + NADPH + Trans-Dec-2-enoyl-[acyl-carrier protein] => Decanoyl-ACP (n-C10:0ACP) + NADP+  (cytosol)
   Genes: WP_028874894.1

58. Trans-2-decenoyl-ACP isomerase
   Trans-Dec-2-enoyl-[acyl-carrier protein] <=> Cis-dec-3-enoyl-[acyl-carrier protein] (n-C10:1)  (cytosol)

59. 3-oxoacyl-[acyl-carrier-protein] synthase (n-C12:1), EC 2.3.1.41
   Cis-dec-3-enoyl-[acyl-carrier protein] (n-C10:1) + H+ + Malonyl-[acyl-carrier protein] => 3-oxo-cis-dodec-5-enoyl-[acyl-carrier protein] + Acyl carrier protein + CO2  (cytosol)
   Genes: WP_028875085.1 or WP_028875089.1

60. 3-oxoacyl-[acyl-carrier-protein] reductase (n-C12:1), EC 1.1.1.100
   3-oxo-cis-dodec-5-enoyl-[acyl-carrier protein] + H+ + NADPH => (R)-3-hydroxy-cis-dodec-5-enoyl-[acyl-carrier protein] + NADP+  (cytosol)
   Genes: WP_028875087.1 or WP_037989590.1 or WP_083961851.1

61. 3-hydroxyacyl-[acyl-carrier-protein] dehydratase (n-C12:1), EC 4.2.1.61
   (R)-3-hydroxy-cis-dodec-5-enoyl-[acyl-carrier protein] => H2O + Trans-3-cis-5-dodecenoyl-[acyl-carrier protein]  (cytosol)
   Genes: WP_028874423.1

62. Enoyl-[acyl-carrier-protein] reductase (NADH) (n-C12:1), EC 1.3.1.9
   H+ + NADH + Trans-3-cis-5-dodecenoyl-[acyl-carrier protein] => Cis-dodec-5-enoyl-[acyl-carrier protein] (n-C12:1) + NAD+  (cytosol)
   Genes: WP_028874894.1 or WP_037990188.1

63. 3-oxoacyl-[acyl-carrier-protein] synthase (n-C14:1), EC 2.3.1.41
   Cis-dodec-5-enoyl-[acyl-carrier protein] (n-C12:1) + H+ + Malonyl-[acyl-carrier protein] => 3-oxo-cis-myristol-7-eoyl-[acyl-carrier protein] + Acyl carrier protein + CO2  (cytosol)
   Genes: WP_028875085.1 or WP_028875089.1

64. 3-oxoacyl-[acyl-carrier-protein] reductase (n-C14:1), EC 1.1.1.100
   3-oxo-cis-myristol-7-eoyl-[acyl-carrier protein] + H+ + NADPH => (R)-3-hydroxy-cis-myristol-7-eoyl-[acyl-carrier protein] + NADP+  (cytosol)
   Genes: WP_028875087.1 or WP_037989590.1 or WP_083961851.1

65. 3-hydroxyacyl-[acyl-carrier-protein] dehydratase (n-C14:1), EC 4.2.1.61
   (R)-3-hydroxy-cis-myristol-7-eoyl-[acyl-carrier protein] => H2O + Trans-3-cis-7-myristoleoyl-[acyl-carrier protein]  (cytosol)
   Genes: WP_028874423.1

66. Enoyl-[acyl-carrier-protein] reductase (NADH) (n-C14:1), EC 1.3.1.9
   H+ + NADH + Trans-3-cis-7-myristoleoyl-[acyl-carrier protein] => NAD+ + Cis-tetradec-7-enoyl-[acyl-carrier protein] (n-C14:1)  (cytosol)
   Genes: WP_028874894.1 or WP_037990188.1

67. Enoyl-[acyl-carrier-protein] reductase (NADPH) (n-C14:1), EC 1.3.1.10
   H+ + NADPH + Trans-3-cis-7-myristoleoyl-[acyl-carrier protein] => NADP+ + Cis-tetradec-7-enoyl-[acyl-carrier protein] (n-C14:1)  (cytosol)
   Genes: WP_028874894.1

68. Enoyl-[acyl-carrier-protein] reductase (NADPH) (n-C12:1), EC 1.3.1.10
   H+ + NADPH + Trans-3-cis-5-dodecenoyl-[acyl-carrier protein] => Cis-dodec-5-enoyl-[acyl-carrier protein] (n-C12:1) + NADP+  (cytosol)
   Genes: WP_028874894.1

69. Enoyl-[acyl-carrier-protein] reductase (NADPH) (n-C8:0), EC 2.3.1.86
   H+ + NADPH + Trans-Oct-2-enoyl-[acyl-carrier protein] => NADP+ + Octanoyl-ACP (n-C8:0ACP)  (cytosol)
   Genes: WP_028874894.1

70. Enoyl-[acyl-carrier-protein] reductase (NADPH) (n-C6:0), EC 2.3.1.86
   H+ + NADPH + Trans-Hex-2-enoyl-[acyl-carrier protein] => Hexanoyl-ACP (n-C6:0ACP) + NADP+  (cytosol)
   Genes: WP_028874894.1

71. Enoyl-[acyl-carrier-protein] reductase (NADPH) (n-C4:0), EC 2.3.1.86
   But-2-enoyl-[acyl-carrier protein] + H+ + NADPH => Butyryl-ACP (n-C4:0ACP) + NADP+  (cytosol)
   Genes: WP_028874894.1

72. D-alanine-D-alanine ligase (reversible), EC 6.3.2.4
   2 D-Alanine + ATP <=> ADP + D-Alanyl-D-alanine + H+ + Phosphate  (cytosol)
   Genes: WP_028874805.1

73. UDP-N-acetylmuramoyl-L-alanyl-D-glutamyl-meso-2,6-diaminopimeloyl-D-alanyl-D-alanine synthetase, EC 6.3.2.10
   D-Alanyl-D-alanine + ATP + UDP-N-acetylmuramoyl-L-alanyl-D-gamma-glutamyl-meso-2,6-diaminopimelate => ADP + H+ + Phosphate + UDP-N-acetylmuramoyl-L-alanyl-D-glutamyl-meso-2,6-diaminopimeloyl-D-alanyl-D-alanine  (cytosol)
   Genes: WP_088178700.1

74. Phospho-N-acetylmuramoyl-pentapeptide-transferase (meso-2,6-diaminopimelate), EC 2.7.8.13
   Undecaprenyl phosphate + UDP-N-acetylmuramoyl-L-alanyl-D-glutamyl-meso-2,6-diaminopimeloyl-D-alanyl-D-alanine => Undecaprenyl-diphospho-N-acetylmuramoyl-L-alanyl-D-glutamyl-meso-2,6-diaminopimeloyl-D-alanyl-D-alanine + UMP  (cytosol)
   Genes: WP_028874801.1

75. UDP-N-acetylglucosamine-N-acetylmuramyl-(pentapeptide)pyrophosphoryl-undecaprenol N-acetylglucosamine transferase, EC 2.4.1.227
   UDP-N-acetyl-D-glucosamine + Undecaprenyl-diphospho-N-acetylmuramoyl-L-alanyl-D-glutamyl-meso-2,6-diaminopimeloyl-D-alanyl-D-alanine => H+ + Undecaprenyl-diphospho-N-acetylmuramoyl-(N-acetylglucosamine)-L-ala-D-glu-meso-2,6-diaminopimeloyl-D-ala-D-ala + UDP  (cytosol)
   Genes: WP_028874803.1

76. Fatty-acid-CoA ligase (decanoate transport via vectoral Co-A coupling)
   ATP [cytosol] + CoA [cytosol] + Decanoate (n-C10:0) [periplasm] + H+ [periplasm] => AMP [cytosol] + Decanoyl-CoA (n-C10:0CoA) [cytosol] + H+ [cytosol] + Diphosphate [cytosol]
   Genes: WP_028874217.1 or WP_028874822.1 or WP_028875387.1

77. Fatty-acid-CoA ligase (dodecanoate transport via vectoral Co-A coupling)
   ATP [cytosol] + CoA [cytosol] + Dodecanoate (n-C12:0) [periplasm] + H+ [periplasm] => AMP [cytosol] + Dodecanoyl-CoA (n-C12:0CoA) [cytosol] + H+ [cytosol] + Diphosphate [cytosol]
   Genes: WP_028874217.1 or WP_028874822.1 or WP_028875387.1

78. Fatty-acid-CoA ligase (tetradecanoate transport via vectoral Co-A coupling)
   ATP [cytosol] + CoA [cytosol] + H+ [periplasm] + Tetradecanoate (n-C14:0) [periplasm] => AMP [cytosol] + H+ [cytosol] + Diphosphate [cytosol] + Tetradecanoyl-CoA (n-C14:0CoA) [cytosol]
   Genes: WP_028874217.1 or WP_028874822.1 or WP_028875387.1

79. Fatty-acid-CoA thioesterase (tetradecanoate), EC 3.1.2.2
   H2O + Tetradecanoyl-CoA (n-C14:0CoA) => CoA + H+ + Tetradecanoate (n-C14:0)  (cytosol)
   Genes: WP_083962043.1

80. Fatty-acid-CoA ligase (tetradecenoate transport via vectoral Co-A coupling)
   ATP [cytosol] + CoA [cytosol] + H+ [periplasm] + Tetradecenoate (n-C14:1) [periplasm] => AMP [cytosol] + H+ [cytosol] + Diphosphate [cytosol] + Tetradecenoyl-CoA (n-C14:1CoA) [cytosol]
   Genes: WP_028874217.1 or WP_028874822.1 or WP_028875387.1

81. Fatty-acid-CoA ligase (hexadecanoate transport via vectoral Co-A coupling)
   ATP [cytosol] + CoA [cytosol] + H+ [periplasm] + Hexadecanoate (n-C16:0) [periplasm] => AMP [cytosol] + H+ [cytosol] + Palmitoyl-CoA (n-C16:0CoA) [cytosol] + Diphosphate [cytosol]
   Genes: WP_028874217.1 or WP_028874822.1 or WP_028875387.1

82. Fatty-acid-CoA thioesterase (hexadecanoate), EC 3.1.2.22
   H2O + Palmitoyl-CoA (n-C16:0CoA) => CoA + H+ + Hexadecanoate (n-C16:0)  (cytosol)
   Genes: WP_083962043.1

83. Fatty-acid-CoA ligase (hexadecenoate transport via vectoral Co-A coupling)
   ATP [cytosol] + CoA [cytosol] + H+ [periplasm] + Hexadecenoate (n-C16:1) [periplasm] => AMP [cytosol] + H+ [cytosol] + Hexadecenoyl-CoA (n-C16:1CoA) [cytosol] + Diphosphate [cytosol]
   Genes: WP_028874217.1 or WP_028874822.1 or WP_028875387.1

84. Fatty-acid-CoA thioesterase (hexadecenoate)
   H2O + Hexadecenoyl-CoA (n-C16:1CoA) => CoA + H+ + Hexadecenoate (n-C16:1)  (cytosol)
   Genes: WP_083962043.1

85. Fatty-acid-CoA ligase (octadecanoate transport via vectoral Co-A coupling)
   ATP [cytosol] + CoA [cytosol] + H+ [periplasm] + Octadecanoate (n-C18:0) [periplasm] => AMP [cytosol] + H+ [cytosol] + Diphosphate [cytosol] + Stearoyl-CoA (n-C18:0CoA) [cytosol]
   Genes: WP_028874217.1 or WP_028874822.1 or WP_028875387.1

86. Fatty-acid-CoA ligase (octadecenoate transport via vectoral Co-A coupling)
   ATP [cytosol] + CoA [cytosol] + H+ [periplasm] + Octadecenoate (n-C18:1) [periplasm] => AMP [cytosol] + H+ [cytosol] + Octadecenoyl-CoA (n-C18:1CoA) [cytosol] + Diphosphate [cytosol]
   Genes: WP_028874217.1 or WP_028874822.1 or WP_028875387.1

87. Fatty-acid-CoA ligase (hexanoate transport via vectoral Co-A coupling)
   ATP [cytosol] + CoA [cytosol] + H+ [periplasm] + Hexanoate (n-C6:0) [periplasm] => AMP [cytosol] + H+ [cytosol] + Hexanoyl-CoA (n-C6:0CoA) [cytosol] + Diphosphate [cytosol]
   Genes: WP_028874217.1 or WP_028874822.1 or WP_028875387.1

88. Fatty-acid-CoA ligase (octanoate transport via vectoral Co-A coupling)
   ATP [cytosol] + CoA [cytosol] + H+ [periplasm] + Octanoate (n-C8:0) [periplasm] => AMP [cytosol] + H+ [cytosol] + Octanoyl-CoA (n-C8:0CoA) [cytosol] + Diphosphate [cytosol]
   Genes: WP_028874217.1 or WP_028874822.1 or WP_028875387.1

89. Glucosamine-1-phosphate N-acetyltransferase, EC 2.3.1.157
   Acetyl-CoA + D-Glucosamine 1-phosphate => N-Acetyl-D-glucosamine 1-phosphate + CoA + H+  (cytosol)
   Genes: WP_028874043.1

90. UDP-N-acetylglucosamine diphosphorylase, EC 2.7.7.23
   N-Acetyl-D-glucosamine 1-phosphate + H+ + UTP => Diphosphate + UDP-N-acetyl-D-glucosamine  (cytosol)
   Genes: WP_028874043.1

91. UDP-N-acetylglucosamine 1-carboxyvinyltransferase, EC 2.5.1.7
   Phosphoenolpyruvate + UDP-N-acetyl-D-glucosamine => Phosphate + UDP-N-acetyl-3-O-(1-carboxyvinyl)-D-glucosamine  (cytosol)
   Genes: WP_028874103.1

92. UDP-N-acetylenolpyruvoylglucosamine reductase, EC 1.3.1.98
   H+ + NADPH + UDP-N-acetyl-3-O-(1-carboxyvinyl)-D-glucosamine => NADP+ + UDP-N-acetylmuramate  (cytosol)
   Genes: WP_037989229.1

93. UDP-N-acetylmuramoyl-L-alanine synthetase, EC 6.3.2.8
   L-Alanine + ATP + UDP-N-acetylmuramate => ADP + H+ + Phosphate + UDP-N-acetylmuramoyl-L-alanine  (cytosol)
   Genes: WP_028874804.1

94. UDP-N-acetylmuramoyl-L-alanyl-D-glutamate synthetase, EC 6.3.2.9
   ATP + D-Glutamate + UDP-N-acetylmuramoyl-L-alanine => ADP + H+ + Phosphate + UDP-N-acetylmuramoyl-L-alanyl-D-glutamate  (cytosol)
   Genes: WP_037989906.1

95. UDP-N-acetylmuramoyl-L-alanyl-D-glutamyl-meso-2,6-diaminopimelate synthetase, EC 6.3.2.13
   Meso-2,6-Diaminoheptanedioate + ATP + UDP-N-acetylmuramoyl-L-alanyl-D-glutamate => ADP + H+ + Phosphate + UDP-N-acetylmuramoyl-L-alanyl-D-gamma-glutamyl-meso-2,6-diaminopimelate  (cytosol)
   Genes: WP_051240748.1

96. Alpha-D-glucose cytidylyltransferase, EC 2.7.7.33
   CTP + D-Glucose 1-phosphate + H+ <=> Diphosphate + CDP-glucose  (cytosol)
   Genes: WP_028875005.1

97. CDP glucose 4 6 dehydratase, EC 4.2.1.45
   CDP-glucose => H2O + CDP-4-dehydro-6-deoxy-D-glucose  (cytosol)

98. CDP 4 dehydro 6 deoxyglucose reductase
   H+ + NADH + CDP-4-dehydro-6-deoxy-D-glucose => H2O + NAD+ + CDP-4-dehydro-3-6-dideoxy-D-glucose  (cytosol)

99. CDP abequose synthase
   H+ + NADH + CDP-4-dehydro-3-6-dideoxy-D-glucose => NAD+ + CDP-abequose  (cytosol)

100. Abequosyl transferase
   CDP-abequose + Undecaprenyl diphosphate galactose-rhamnose-mannose => CDP + H+ + Undecaprenyl diphosphate galactose-rhamnose-mannose-abequose  (cytosol)

101. O-antigen Acetyl-Transferase
   Acetyl-CoA + Undecaprenyl diphosphate galactose-rhamnose-mannose-abequose => CoA + Undecaprenyl diphosphate galactose-rhamnose-mannose-abequose-acetyl  (cytosol)

102. Glucose-1-phosphate thymidylyltransferase, EC 2.7.7.24
   DTTP + D-Glucose 1-phosphate + H+ => DTDPglucose + Diphosphate  (cytosol)
   Genes: WP_028874084.1 or WP_028874149.1 or WP_028875005.1

103. DTDPglucose 4,6-dehydratase, EC 4.2.1.46
   DTDPglucose => DTDP-4-dehydro-6-deoxy-D-glucose + H2O  (cytosol)
   Genes: WP_028874082.1 or WP_028874150.1 or WP_037990076.1

104. DTDP-4-dehydrorhamnose 3,5-epimerase, EC 5.1.3.13
   DTDP-4-dehydro-6-deoxy-D-glucose => DTDP-4-dehydro-6-deoxy-L-mannose  (cytosol)
   Genes: WP_028874085.1

105. DTDP-4-dehydrorhamnose reductase, EC 1.1.1.133
   DTDP-4-dehydro-6-deoxy-L-mannose + H+ + NADPH => DTDP-L-rhamnose + NADP+  (cytosol)
   Genes: WP_028874083.1

106. Rhamnosyl transferase
   DTDP-L-rhamnose + Undecaprenyl diphosphate galactose => DTDP + H+ + Undecaprenyl diphosphate galactose-rhamnose  (cytosol)

107. Mannosyl transferase
   GDP-D-mannose + Undecaprenyl diphosphate galactose-rhamnose => GDP + H+ + Undecaprenyl diphosphate galactose-rhamnose-mannose  (cytosol)

108. UTP-glucose-1-phosphate uridylyltransferase (irreversible), EC 2.7.7.9
   D-Glucose 1-phosphate + H+ + UTP => Diphosphate + UDPglucose  (cytosol)
   Genes: WP_028874164.1

109. UDPglucose 6-dehydrogenase, EC 1.1.1.22
   H2O + 2 NAD+ + UDPglucose => 3 H+ + 2 NADH + UDP-D-glucuronate  (cytosol)
   Genes: WP_051240721.1

110. Glutamine-fructose-6-phosphate transaminase, EC 2.6.1.16
   D-Fructose 6-phosphate + L-Glutamine => D-Glucosamine 6-phosphate + L-Glutamate  (cytosol)
   Genes: WP_028874044.1

111. Phosphoglucosamine mutase, EC 5.4.2.10
   D-Glucosamine 1-phosphate <=> D-Glucosamine 6-phosphate  (cytosol)
   Genes: WP_028874916.1

112. Glutamate racemase, EC 5.1.1.3
   D-Glutamate <=> L-Glutamate  (cytosol)
   Genes: WP_028874921.1

113. Myo-inositol 1-phosphatase, EC 3.1.3.25
   H2O + 1D-myo-Inositol 1-phosphate => Myo-Inositol + Phosphate  (cytosol)
   Genes: WP_037989385.1

114. Undecaprenyl-diphosphatase
   H2O + Undecaprenyl diphosphate => H+ + Phosphate + Undecaprenyl phosphate  (cytosol)

115. Undecaprenol-phosphate galactosephosphotransferase
   2 H+ + Undecaprenyl phosphate + UDPgalactose => UMP + Undecaprenyl diphosphate galactose  (cytosol)

116. Undecaprenyl phosphate 4-amino-4-deoxy L-arabinose synthase
   Undecaprenyl phosphate + Uridine 5''-diphospho-{beta}-4-deoxy-4-amino-L-arabinose => Undecaprenyl phosphate-4-amino-4-deoxy-L-arabinose + UDP  (cytosol)
   Genes: WP_083961834.1